EMBL GEMs Desulfobulbus elongatus DSM 2908: Transport, Outer Membrane Porin
Organism: Desulfobulbus elongatus DSM 2908
70 reactions and 3 genes.
The model file names no subsystems; reactions are grouped by the subsystem or pathway that their identifiers have in BiGG, VMH, KEGG or MetaCyc, so a group may be only a fragment of its pathway.

1. Acetate transport via diffusion (extracellular to periplasm)
   Acetate [extracellular space] <=> Acetate [periplasm]
   Genes: WP_051554020.1 or WP_084312792.1

2. AMP transport via diffusion (extracellular to periplasm)
   AMP [extracellular space] <=> AMP [periplasm]

3. L-arginine transport via diffusion (extracellular to periplasm)
   L-Arginine [extracellular space] <=> L-Arginine [periplasm]

4. Arsenite transport via diffusion (extracellular to periplasm)
   Arsenite [extracellular space] <=> Arsenite [periplasm]

5. Butyrate transport via diffusion (extracellular to periplasm)
   Butyrate (n-C4:0) [extracellular space] <=> Butyrate (n-C4:0) [periplasm]
   Genes: WP_051554020.1 or WP_084312792.1

6. Calcium (Ca+2) transport via diffusion (extracellular to periplasm), EC 3.6.3.8
   Calcium [extracellular space] <=> Calcium [periplasm]
   Genes: WP_051554020.1 or WP_084312792.1

7. Cadmium (Cd+2) transport via diffusion (extracellular to periplasm)
   Cadmium [extracellular space] <=> Cadmium [periplasm]
   Genes: WP_051554020.1 or WP_084312792.1

8. Chloride (Cl-1) transport via diffusion (extracellular to periplasm)
   Chloride [extracellular space] <=> Chloride [periplasm]
   Genes: WP_051554020.1 or WP_084312792.1

9. CMP transport via diffusion (extracellular to periplasm)
   CMP [extracellular space] <=> CMP [periplasm]

10. CO2 transport via diffusion (extracellular to periplasm)
   CO2 [extracellular space] <=> CO2 [periplasm]
   Genes: WP_051554020.1 or WP_084312792.1

11. Cobalt (Co+2) transport via diffusion (extracellular to periplasm)
   Co2+ [extracellular space] <=> Co2+ [periplasm]
   Genes: WP_051554020.1 or WP_084312792.1

12. Copper (Cu+2) transport via diffusion (extracellular to periplasm)
   Cu2+ [extracellular space] <=> Cu2+ [periplasm]
   Genes: WP_051554020.1 or WP_084312792.1

13. L-cysteine transport via diffusion (extracellular to periplasm)
   L-Cysteine [extracellular space] <=> L-Cysteine [periplasm]

14. Cytidine transport via diffusion (extracellular to periplasm)
   Cytidine [extracellular space] <=> Cytidine [periplasm]

15. DAMP transport via diffusion (extracellular to periplasm)
   DAMP [extracellular space] <=> DAMP [periplasm]

16. D-arabinose transport via diffusion (extracellular to periplasm)
   D Arabinose [extracellular space] <=> D Arabinose [periplasm]

17. Decanoate transport via diffusion (extracellular to periplasm)
   Decanoate (n-C10:0) [extracellular space] <=> Decanoate (n-C10:0) [periplasm]

18. DCMP transport via diffusion (extracellular to periplasm)
   DCMP [extracellular space] <=> DCMP [periplasm]

19. DGMP transport via diffusion (extracellular to periplasm)
   DGMP [extracellular space] <=> DGMP [periplasm]

20. Deoxyguanosine transport via diffusion (extracellular to periplasm)
   Deoxyguanosine [extracellular space] <=> Deoxyguanosine [periplasm]

21. DTMP transport via diffusion (extracellular to periplasm)
   DTMP [extracellular space] <=> DTMP [periplasm]

22. Ethanol transport via diffusion (extracellular to periplasm)
   Ethanol [extracellular space] <=> Ethanol [periplasm]
   Genes: WP_051554020.1 or WP_084312792.1

23. Iron (II) transport via diffusion (extracellular to periplasm)
   Fe2+ [extracellular space] <=> Fe2+ [periplasm]
   Genes: WP_051554020.1 or WP_084312792.1

24. Formate transport via diffusion (extracellular to periplasm)
   Formate [extracellular space] <=> Formate [periplasm]
   Genes: WP_051554020.1 or WP_084312792.1

25. Glycero-3-phosphoethanolamine transport via diffusion (extracellular to periplasm)
   Sn-Glycero-3-phosphoethanolamine [extracellular space] <=> Sn-Glycero-3-phosphoethanolamine [periplasm]

26. D-galacturonate transport via diffusion (extracellular to periplasm)
   D-Galacturonate [extracellular space] <=> D-Galacturonate [periplasm]
   Genes: WP_051554020.1 or WP_084312792.1

27. D-glucarate transport via diffusion (extracellular to periplasm)
   D-Glucarate [extracellular space] <=> D-Glucarate [periplasm]

28. D-glucuronat transport via diffusion (extracellular to periplasm)
   D-Glucuronate [extracellular space] <=> D-Glucuronate [periplasm]
   Genes: WP_051554020.1 or WP_084312792.1

29. D-glycerate transport via diffusion (extracellular to periplasm)
   (R)-Glycerate [extracellular space] <=> (R)-Glycerate [periplasm]

30. Glycerol transport via diffusion (extracellular to periplasm)
   Glycerol [extracellular space] <=> Glycerol [periplasm]
   Genes: WP_051554020.1 or WP_084312792.1

31. GMP transport via diffusion (extracellular to periplasm)
   GMP [extracellular space] <=> GMP [periplasm]

32. Guanosine transport via diffusion (extracellular to periplasm)
   Guanosine [extracellular space] <=> Guanosine [periplasm]

33. H2O transport via diffusion (extracellular to periplasm)
   H2O [extracellular space] <=> H2O [periplasm]
   Genes: WP_028318052.1 or WP_051554020.1 or WP_084312792.1 (can also be spontaneous)

34. Hydrogen transport via diffusion (extracellular to periplasm)
   H2 [extracellular space] <=> H2 [periplasm]
   Genes: WP_051554020.1 or WP_084312792.1

35. Proton transport via diffusion (extracellular to periplasm)
   H+ [extracellular space] <=> H+ [periplasm]
   Genes: WP_051554020.1 or WP_084312792.1

36. Hexanoate transport via diffusion (extracellular to periplasm)
   Hexanoate (n-C6:0) [extracellular space] <=> Hexanoate (n-C6:0) [periplasm]

37. Hypoxanthine transport via diffusion (extracellular to periplasm)
   Hypoxanthine [extracellular space] <=> Hypoxanthine [periplasm]
   Genes: WP_051554020.1 or WP_084312792.1

38. L-isoleucine transport via diffusion (extracellular to periplasm)
   L-Isoleucine [extracellular space] <=> L-Isoleucine [periplasm]
   Genes: WP_051554020.1 or WP_084312792.1

39. IMP transport via diffusion (extracellular to periplasm)
   IMP [extracellular space] <=> IMP [periplasm]

40. Potassium transport via diffusion (extracellular to periplasm)
   Potassium [extracellular space] <=> Potassium [periplasm]
   Genes: WP_051554020.1 or WP_084312792.1

41. L-alanyl-L-glutamate transport via diffusion (extracellular to periplasm)
   L-alanine-L-glutamate [extracellular space] <=> L-alanine-L-glutamate [periplasm]

42. L-leucine transport via diffusion (extracellular to periplasm)
   L-Leucine [extracellular space] <=> L-Leucine [periplasm]
   Genes: WP_051554020.1 or WP_084312792.1

43. L-lysine transport via diffusion (extracellular to periplasm)
   L-Lysine [extracellular space] <=> L-Lysine [periplasm]
   Genes: WP_051554020.1 or WP_084312792.1

44. Methanol transport via diffusion (extracellular to periplasm)
   Methanol [extracellular space] <=> Methanol [periplasm]
   Genes: WP_051554020.1 or WP_084312792.1

45. Magnesium (Mg+2) transport via diffusion (extracellular to periplasm)
   Magnesium [extracellular space] <=> Magnesium [periplasm]
   Genes: WP_051554020.1 or WP_084312792.1

46. Manganese (Mn+2) transport via diffusion (extracellular to periplasm)
   Mn2+ [extracellular space] <=> Mn2+ [periplasm]
   Genes: WP_051554020.1 or WP_084312792.1

47. Molybdate transport via diffusion (extracellular to periplasm)
   Molybdate [extracellular space] <=> Molybdate [periplasm]
   Genes: WP_051554020.1 or WP_084312792.1

48. Nitrious oxide transport via diffusion (extracellular to periplasm)
   Nitrous oxide [extracellular space] <=> Nitrous oxide [periplasm]

49. Sodium transport via diffusion (extracellular to periplasm)
   Sodium [extracellular space] <=> Sodium [periplasm]
   Genes: WP_051554020.1 or WP_084312792.1

50. Ammonia transport via diffusion (extracellular to periplasm)
   Ammonium [extracellular space] <=> Ammonium [periplasm]
   Genes: WP_051554020.1 or WP_084312792.1 (can also be spontaneous)

51. Nickel transport via diffusion (extracellular to periplasm)
   Nickel [extracellular space] <=> Nickel [periplasm]
   Genes: WP_051554020.1 or WP_084312792.1

52. Nitrite transport via diffusion (extracellular to periplasm)
   Nitrite [extracellular space] <=> Nitrite [periplasm]
   Genes: WP_051554020.1 or WP_084312792.1

53. Nitrate transport via diffusion (extracellular to periplasm)
   Nitrate [extracellular space] <=> Nitrate [periplasm]
   Genes: WP_051554020.1 or WP_084312792.1

54. Octanoate transport via diffusion (extracellular to periplasm)
   Octanoate (n-C8:0) [extracellular space] <=> Octanoate (n-C8:0) [periplasm]

55. L-phenylalanine transport via diffusion (extracellular to periplasm)
   L-Phenylalanine [extracellular space] <=> L-Phenylalanine [periplasm]

56. Phosphate transport via diffusion (extracellular to periplasm)
   Phosphate [extracellular space] <=> Phosphate [periplasm]
   Genes: WP_051554020.1 or WP_084312792.1

57. Propionate transport via diffusion
   Propionate (n-C3:0) [extracellular space] <=> Propionate (n-C3:0) [periplasm]
   Genes: WP_051554020.1 or WP_084312792.1

58. L-Prolinylglycine transport via diffusion (extracellular to periplasm)
   L-Prolinylglycine [extracellular space] <=> L-Prolinylglycine [periplasm]

59. Pyruvate transport via diffusion (extracellular to periplasm)
   Pyruvate [extracellular space] <=> Pyruvate [periplasm]
   Genes: WP_051554020.1 or WP_084312792.1

60. Sulfate transport via diffusion (extracellular to periplasm)
   Sulfate [extracellular space] <=> Sulfate [periplasm]
   Genes: WP_051554020.1 or WP_084312792.1

61. Spermidine transport via diffusion (extracellular to periplasm)
   Spermidine [extracellular space] <=> Spermidine [periplasm]

62. D-tartrate transport via diffusion (extracellular to periplasm)
   D-tartrate [extracellular space] <=> D-tartrate [periplasm]

63. Thymidine transport via diffusion (extracellular to periplasm)
   Thymidine [extracellular space] <=> Thymidine [periplasm]

64. L-tryptophan transport via diffusion (extracellular to periplasm)
   L-Tryptophan [extracellular space] <=> L-Tryptophan [periplasm]

65. L-tyrosine transport via diffusion (extracellular to periplasm)
   L-Tyrosine [extracellular space] <=> L-Tyrosine [periplasm]

66. UMP transport via diffusion (extracellular to periplasm)
   UMP [extracellular space] <=> UMP [periplasm]

67. L-valine transport via diffusion (extracellular to periplasm)
   L-Valine [extracellular space] <=> L-Valine [periplasm]
   Genes: WP_051554020.1 or WP_084312792.1

68. XMP transport via diffusion (extracellular to periplasm)
   Xanthosine 5'-phosphate [extracellular space] <=> Xanthosine 5'-phosphate [periplasm]

69. Xanthosine transport via diffusion (extracellular to periplasm)
   Xanthosine [extracellular space] <=> Xanthosine [periplasm]

70. Zinc (Zn+2) transport via diffusion (extracellular to periplasm)
   Zinc [extracellular space] <=> Zinc [periplasm]
   Genes: WP_051554020.1 or WP_084312792.1

Genes: WP_051554020.1, WP_084312792.1, WP_028318052.1